One subsystem of Gut microbiome atlas model msp_0199, a genome-scale metabolic model of Muribaculaceae bacterium sp6 (metagenomic species pangenome msp_0199): 14 reactions.
The model file names no subsystems; reactions are grouped by the subsystem or pathway that their identifiers have in BiGG, VMH, KEGG or MetaCyc, so a group may be only a fragment of its pathway.

1. ATP:NAD+ 2'-phosphotransferase, EC 2.7.1.23
   ATP + NAD => NADP + ADP  (cytosol)

2. ATP:nicotinamide-nucleotide adenylyltransferase, EC 2.7.7.1, 2.7.7.18
   ATP + Nicotinamide ribonucleotide <=> NAD + PPi  (cytosol)

3. L-aspartate oxidase, EC 1.4.3.16
   O2 + L-Aspartate => H2O2 + H+ + Iminoaspartate  (cytosol)

4. quinolinate synthase, EC 2.5.1.72
   Glycerone-phosphate + Iminoaspartate => 2 H2O + Phosphate + H+ + Quinolinate  (cytosol)

5. Nicotinate-nucleotide:pyrophosphate phosphoribosyltransferase, EC 2.4.2.19
   CO2 + PPi + Nicotinate ribonucleotide <=> 2 H+ + PRPP + Quinolinate  (cytosol)

6. Nicotinate D-ribonucleotide:pyrophosphate phosphoribosyltransferase, EC 2.4.2.11
   PPi + Nicotinate ribonucleotide <=> H+ + PRPP + Niacin  (cytosol)

7. Nicotinate D-ribonucleoside:orthophosphate ribosyltransferase, EC 2.4.2.1
   Phosphate + Nicotinate D-ribonucleoside <=> Niacin + Ribose 1-phosphate  (cytosol)

8. N-Ribosylnicotinamide:orthophosphate ribosyltransferase, EC 2.4.2.1
   Phosphate + N-Ribosylnicotinamide <=> Nicotinamide + Ribose 1-phosphate  (cytosol)

9. Nicotinamide-D-ribonucleotide amidohydrolase, EC 3.5.1.42
   H2O + Nicotinamide ribonucleotide => NH3 + Nicotinate ribonucleotide  (cytosol)

10. ATP:nicotinamide-nucleotide adenylyltransferase, EC 2.7.7.1, 2.7.7.18
   ATP + Nicotinate ribonucleotide <=> PPi + Deamido-NAD  (cytosol)

11. Deamido-NAD+:L-glutamine amido-ligase (AMP-forming), EC 6.3.5.1
   H2O + ATP + L-Glutamine + Deamido-NAD => NAD + PPi + AMP + L-Glutamate  (cytosol)

12. Nicotinate D-ribonucleotide phosphohydrolase, EC 3.1.3.5
   H2O + Nicotinate ribonucleotide => Phosphate + H+ + Nicotinate D-ribonucleoside  (cytosol)

13. Nicotinamide ribonucleotide phosphohydrolase, EC 3.1.3.5
   H2O + Nicotinamide ribonucleotide => Phosphate + H+ + N-Ribosylnicotinamide  (cytosol)

14. N-Ribosylnicotinamide ribohydrolase, EC 3.2.2.1
   H2O + N-Ribosylnicotinamide => H+ + D-Ribose + Nicotinamide  (cytosol)

Subsystem: Nicotinate and nicotinamide metabolism